HDR through Homologous Recombination (HRR) or Single Strand Annealing (SSA)

Organism: Bos taurus
Source: Reactome R-BTA-5693567

Inferred computationally, by protein orthology, from the curated human pathway; names of forms and residue numbers follow that pathway's proteins.

References, PMID: 20965415

Part of: Homology Directed Repair
Contains the pathways:
- Processing of DNA double-strand break ends (followed by: HDR through Homologous Recombination (HRR); HDR through Single Strand Annealing (SSA))
- HDR through Single Strand Annealing (SSA)
- HDR through Homologous Recombination (HRR)

Members (sub-pathways included) (133): A0A3Q1MEU7, A0A3Q1MNS5, A0A452DJK3, ABL1, ABRAXAS1, ATM, ATR, ATRIP, BABAM1, BABAM2, BARD1, BLM, BRCA1, BRCA2, BRCC3, BRIP1, CCNA1, CCNA2, CDK2, DNA2, E1B7N8, E1B896, E1B8J2, E1B975, E1BAA6, E1BDE9, E1BG06, E1BHL3, E1BL10, E1BL49, E1BM22, E1BPK0, EME2, ERCC1, ERCC4, EXO1, F1MJU1, F1N6G1, F2Z4E8, F6RZR1, FIGNL1, FIRRM, G3MWH4, G3MXG1, G3MXG7, G3MXL0, G3MXT2, G3MYB1, G3MZR4, G3N011, G3N080, G3N0F3, G3N0L9, G3N153, G3N1G0, G3N1R5, G3N3L9, G5E6I9, G5E6T5, GEN1, H2AC12, H2AC20, H2B, H2BC13, H2BC26, H3-4, H4C3, HERC2, KAT5, LIG1, LOC107131750, MDC1, MRE11, NBN, NSD2, PALB2, PCNA, PIAS4, POLD1, POLD2, POLD3, POLD4, POLE, POLE2, POLE3, POLE4, POLH, POLK, PPP4C, PPP4R2, RAD1, RAD17, RAD50, RAD51, RAD51AP1, RAD51B, RAD51C, RAD51D, RAD52, RAD9A, RAD9B, RBBP8, RFC1, RFC2, RFC3, RFC4, RFC5, RHNO1, RMI1, RMI2, RNF168, RNF4, RNF8, RPA1, RPA2, RPA3, RPS27A, SIRT6, SLX1A, SLX4, SPIDR, SUMO2, TOP3A, TOPBP1, TP53BP1, UBA52, UBB, UBC, UBE2I, UBE2N, UIMC1, WRN, XRCC3